24-epi-campesterol, fucosterol, and clionasterol biosynthesis (diatoms) in Globisporangium ultimum
Subsystem of 16bestgem Pythium ultimum, a genome-scale metabolic model of Globisporangium ultimum. It holds 5 reactions and 6 genes.

1. RXN-22206
   isoavenasterol + 2 a ferrocytochrome b5 + dioxygen + 2 H+ -> 5-dehydroisoavenasterol + 2 a ferricytochrome b5 + 2 H2O  (cytosol)
   Genes: PYU1_T008925

2. RXN-22198
   5-dehydroisoavenasterol + NADPH + H+ -> fucosterol + NADP+  (cytosol)
   Genes: (PYU1_T000328 and PYU1_T000279 and PYU1_T000297) or (PYU1_T005218)

3. 4α-methyl-5α-ergosta-8,14,24(28)-trien-3β-ol Δ14 reductase
   4α-methyl-5α-ergosta-8,14,24(28)-trien-3β-ol + NADPH + H+ -> 4α-methylfecosterol + NADP+  (cytosol)
   Genes: PYU1_T008868

4. C-5 sterol desaturase
   2 H+ + episterol + dioxygen + 2 a ferrocytochrome b5 -> ergosta-5,7,24(28)-trien-3β-ol + 2 H2O + 2 a ferricytochrome b5  (cytosol)
   Genes: PYU1_T008925

5. RXN-707
   ergosta-5,7,24(28)-trien-3β-ol + NADPH + H+ -> chalinasterol + NADP+  (cytosol)
   Genes: (PYU1_T000328 and PYU1_T000279 and PYU1_T000297) or (PYU1_T005218)

Genes: PYU1_T000328, PYU1_T000279, PYU1_T000297, PYU1_T005218, PYU1_T008925, PYU1_T008868